Pathway: Pentose and glucuronate interconversions - Nostocoides sp. HKS02
KEGG pathway teh00040
Organism: Nostocoides sp. HKS02 (Prokaryotes > Bacteria > Actinomycetota > Nostocoides)
Genes are placed on KEGG's reference pathway by orthology. The organism may not use every step.
Class: Metabolism > Carbohydrate metabolism

Reactions
UDP-glucose <=> UDP-glucuronate. UDP-glucose + H2O + 2 NAD+ <=> UDP-glucuronate + 2 NADH + 2 H+ (R00286, EC 1.1.1.22). Catalysed by UDPglucose 6-dehydrogenase: GKE56_04030.
Xylitol <=> D-Xylulose. Xylitol + NAD+ <=> D-Xylulose + NADH + H+ (R01896, EC 1.1.1.14). Catalysed by L-iditol 2-dehydrogenase: GKE56_13355.
D-Xylulose <=> D-Xylulose 5-phosphate. ATP + D-Xylulose <=> ADP + D-Xylulose 5-phosphate (R01639, EC 2.7.1.17). Catalysed by xylulokinase: GKE56_07420, GKE56_13350.
D-Glucose 1-phosphate => UDP-glucose. UTP + D-Glucose 1-phosphate <=> Diphosphate + UDP-glucose (R00289, EC 2.7.7.9). Catalysed by UTP--glucose-1-phosphate uridylyltransferase: galU (GKE56_15625).
L-Xylulose <=> L-Xylulose 1-phosphate. ATP + L-Xylulose <=> ADP + L-Xylulose 1-phosphate (R01902, EC 2.7.1.5). Catalysed by rhamnulokinase: GKE56_05590.
L-Xylulose <=> L-Lyxose (R01906, EC 5.3.1.-). Catalysed by L-rhamnose isomerase / sugar isomerase: rhaI (GKE56_05580).
D-Xylose <=> D-Xylulose (R01432, EC 5.3.1.5). Catalysed by xylose isomerase: GKE56_07415.
Xylitol => D-Xylose. Xylitol + Oxygen <=> D-Xylose + Hydrogen peroxide (R07152, EC 1.1.3.41). Catalysed by alditol oxidase: GKE56_07425.
D-Ribulose 5-phosphate <=> D-Xylulose 5-phosphate (R01529, EC 5.1.3.1). Catalysed by ribulose-phosphate 3-epimerase: rpe (GKE56_03540).
L-Arabinose <=> L-Ribulose (R01761, EC 5.3.1.4). Catalysed by L-arabinose isomerase: araA (GKE56_10890).
L-Ribulose 5-phosphate <=> D-Xylulose 5-phosphate (R05850, EC 5.1.3.4). Catalysed by L-ribulose-5-phosphate 4-epimerase: GKE56_10895.
